L-homocysteine biosynthesis in Clavibacter sepedonicus

Class: Amino-acid biosynthesis. Proteins placed by automatic annotation (unreviewed entries).

Sub-pathway: L-homocysteine from S-adenosyl-L-homocysteine
Step 1 of 1: adenosylhomocysteinase (EC 3.13.2.1). Genes: ahcY (CMS0655, B0RE61)
  S-adenosyl-L-homocysteine + H2O = L-homocysteine + adenosine [RHEA:21708]
